Organism: Escherichia coli S88. Proteins placed by automatic annotation (unreviewed entries).

Member: methylenetetrahydrofolate reductase (NADH) (EC 1.5.1.54); methylenetetrahydrofolate reductase [NAD(P)H] (EC 1.5.1.20). Genes: metF (ECS88_4397, B7MI78)
  (6S)-5-methyl-5,6,7,8-tetrahydrofolate + NAD(+) = (6R)-5,10-methylene-5,6,7,8-tetrahydrofolate + NADH + H(+) [RHEA:19821]

Pathway: tetrahydrofolate interconversion (one-carbon metabolism) in Escherichia coli S88.
